L-cysteine biosynthesis in Pseudomonas oryzae

Class: Amino-acid biosynthesis. Proteins placed by automatic annotation (unreviewed entries).

Sub-pathway: L-cysteine from L-serine
Step 2 of 2: cysteine synthase (EC 2.5.1.47). Genes: SAMN05216221_2014 (A0A1H1SXX5), SAMN05216221_2579 (A0A1H1UWA0)
  O-acetyl-L-serine + hydrogen sulfide = L-cysteine + acetate [RHEA:14829]
